# Protein homeostasis > proteolysis > serine-type peptidase activities > S8-class protease (subtilisin) families > protease (SBT3)

Organism: Tarenaya hassleriana
Source: MapMan bin assignment (PLAZA 5.0)

Genes assigned to this bin (12):
- THA.LOC104824566
- THA.LOC104815416
- THA.LOC104812949
- THA.LOC104813260
- THA.LOC104806460
- THA.LOC104806282
- THA.LOC104815420
- THA.LOC104815409
- THA.LOC104822286
- THA.LOC104812591
- THA.LOC104806461
- THA.LOC104805976

Identifier: 19.4.2.1.3
Parent bin: Protein homeostasis > proteolysis > serine-type peptidase activities > S8-class protease (subtilisin) families
